Organism: Rattus norvegicus (translated from human by orthology)
Evidence: text mining, prediction, high-throughput screens or automatic expansion of pathway diagrams; not curated as such by hand

Text-mined or predicted regulation:
1. A6HC66 regulates transcription of [this gene product] [HTRIdb, PAZAR, DoRothEA confidence D; PMID 19828020]
2. Transcription factors without a cited paper, each regulates transcription of [this gene product]: A0A8I5ZMQ8, A6IHU9, E2f4, Foxa1, Tfap2c [PAZAR, DoRothEA confidence D]; Ets1 [JASPAR, PAZAR, DoRothEA confidence C]; Foxk2 [ReMap, DoRothEA confidence D]

Target: Fbl
Identifier: P22509
Protein name: rRNA 2'-O-methyltransferase fibrillarin